L-isoleucine biosynthesis in Geodermatophilus pulveris

Class: Amino-acid biosynthesis. Proteins placed by automatic annotation (unreviewed entries).

Sub-pathway: 2-oxobutanoate from L-threonine
Step 1 of 1: threonine ammonia-lyase (EC 4.3.1.19). Genes: ilvA (SAMN06893096_10883, A0A239HFQ5)
  L-threonine = 2-oxobutanoate + NH4(+) [RHEA:22108]

Sub-pathway: L-isoleucine from 2-oxobutanoate
Step 1 of 4: acetolactate synthase (EC 2.2.1.6). Genes: SAMN06893096_101591 (A0A239BBY3), SAMN06893096_101590 (A0A239BDH7)
  2 pyruvate + H(+) = (2S)-2-acetolactate + CO2 [RHEA:25249]
Step 2 of 4: ketol-acid reductoisomerase (NADP(+)) (EC 1.1.1.86); ketol-acid reductoisomerase [NAD(P)(+)] (EC 1.1.1.383). Genes: ilvC (SAMN06893096_101592, A0A239BBU6)
  (2R)-2,3-dihydroxy-3-methylbutanoate + NADP(+) = (2S)-2-acetolactate + NADPH + H(+) [RHEA:22068]
  (2R,3R)-2,3-dihydroxy-3-methylpentanoate + NADP(+) = (S)-2-ethyl-2-hydroxy-3-oxobutanoate + NADPH + H(+) [RHEA:13493]
Step 3 of 4: dihydroxy-acid dehydratase (EC 4.2.1.9). Genes: ilvD (SAMN06893096_101588, A0A239BBX1)
  (2R,3R)-2,3-dihydroxy-3-methylpentanoate = (S)-3-methyl-2-oxopentanoate + H2O [RHEA:27694]
  (2R)-2,3-dihydroxy-3-methylbutanoate = 3-methyl-2-oxobutanoate + H2O [RHEA:24809]
Step 4 of 4: branched-chain-amino-acid transaminase (EC 2.6.1.42). Genes: SAMN06893096_101710 (A0A239BIF8)
  L-isoleucine + 2-oxoglutarate = (S)-3-methyl-2-oxopentanoate + L-glutamate [RHEA:24801]
  L-leucine + 2-oxoglutarate = 4-methyl-2-oxopentanoate + L-glutamate [RHEA:18321]
  L-valine + 2-oxoglutarate = 3-methyl-2-oxobutanoate + L-glutamate [RHEA:24813]

Not placed at a step:
Other members. Genes: SAMN06893096_10760 (A0A239GUL2)
